Organism: Boechera stricta
Source: PlantRegMap
Method: promoter motif matches that lie in conserved elements or pass the FunTFBS conservation filter

Targets with a functional binding site (FunTFBS) (67):
Bostr.0124s0172, Bostr.0556s0091, Bostr.0568s0359, Bostr.0597s0041, Bostr.0597s0070, Bostr.0597s0089, Bostr.10089s0021, Bostr.10273s0231, Bostr.10689s0092, Bostr.11793s0004, Bostr.12302s0141, Bostr.13129s0325, Bostr.13129s0353, Bostr.13158s0087, Bostr.1460s0056, Bostr.1460s0172, Bostr.15697s0157, Bostr.15697s0398, Bostr.15697s0473, Bostr.15774s0069, Bostr.16335s0057, Bostr.18351s0437, Bostr.18473s0138, Bostr.19424s0725, Bostr.19424s1124,
Bostr.20129s0120, Bostr.20903s0009, Bostr.20903s0010, Bostr.20903s0101, Bostr.2128s0166, Bostr.2128s0171, Bostr.21554s0018, Bostr.22252s0198, Bostr.23794s0018, Bostr.23794s0054, Bostr.23794s0087, Bostr.23794s0500, Bostr.23794s0557, Bostr.24513s0101, Bostr.2570s0123, Bostr.25993s0443, Bostr.25993s0444, Bostr.26675s0004, Bostr.26675s0233, Bostr.26833s0132, Bostr.26833s0133, Bostr.26833s0649, Bostr.26833s0650, Bostr.26833s0697, Bostr.26833s0737,
Bostr.27991s0196, Bostr.28243s0025, Bostr.28625s0320, Bostr.2902s0033, Bostr.29223s0112, Bostr.29344s0006, Bostr.29827s0058, Bostr.2983s0034, Bostr.30275s0185, Bostr.3359s0106, Bostr.3640s0056, Bostr.5022s0010, Bostr.5325s0043, Bostr.6251s0161, Bostr.6864s0031, Bostr.7128s0015, Bostr.7365s0062

Targets with a motif in a conserved element (750):
Bostr.25542s0177, Bostr.3279s0017, Bostr.20903s0065, Bostr.0568s0372, Bostr.1460s0153, Bostr.15697s0088, Bostr.2570s0159, Bostr.25219s0120, Bostr.10040s0029, Bostr.19424s0424, Bostr.10273s0218, Bostr.4824s0058, Bostr.0124s0014, Bostr.0568s0139, Bostr.20505s0042, Bostr.13129s0117, Bostr.19424s0183, Bostr.19424s0660, Bostr.7305s0083, Bostr.0556s0320, Bostr.4824s0041, Bostr.2570s0053, Bostr.0568s0509, Bostr.26833s0587, Bostr.7128s0240,
Bostr.18473s0166, Bostr.18351s0061, Bostr.19424s1077, Bostr.19046s0026, Bostr.10199s0118, Bostr.25219s0395, Bostr.0568s0541, Bostr.3148s0011, Bostr.7867s0513, Bostr.10689s0119, Bostr.28625s0297, Bostr.19424s0053, Bostr.3640s0014, Bostr.4824s0071, Bostr.19424s0105, Bostr.23794s0649, Bostr.2570s0003, Bostr.26675s0217, Bostr.26959s0233, Bostr.19046s0013, Bostr.22157s0150, Bostr.28625s0188, Bostr.18473s0348, Bostr.13158s0213, Bostr.26833s0427,
Bostr.26833s0304, Bostr.0124s0181, Bostr.23794s0266, Bostr.22252s0278, Bostr.25463s0247, Bostr.7128s0595, Bostr.0124s0013, Bostr.26959s0417, Bostr.26959s0005, Bostr.10040s0100, Bostr.28243s0005, Bostr.20129s0506, Bostr.18351s0017, Bostr.12659s0242, Bostr.30057s0063, Bostr.29827s0051, Bostr.27991s0063, Bostr.12659s0295, Bostr.9345s0057, Bostr.25993s0181, Bostr.23794s0372, Bostr.7867s0830, Bostr.24513s0069, Bostr.7903s0063, Bostr.18473s0319,
Bostr.24513s0132, Bostr.12659s0212, Bostr.7867s1597, Bostr.12659s0029, Bostr.12645s0001, Bostr.26833s0834, Bostr.28625s0293, Bostr.9345s0008, Bostr.19424s0120, Bostr.17584s0010, Bostr.3148s0269, Bostr.2902s0232, Bostr.6864s0045, Bostr.29223s0082, Bostr.10273s0064, Bostr.7128s0400, Bostr.7128s0044, Bostr.2902s0285, Bostr.23794s0162, Bostr.7867s0532, Bostr.22252s0080, Bostr.7867s1349, Bostr.0899s0003, Bostr.0568s0146, Bostr.2902s0231,
Bostr.13129s0107, Bostr.7867s0653, Bostr.25219s0094, Bostr.24513s0056, Bostr.25219s0113, Bostr.7867s1251, Bostr.2570s0055, Bostr.0568s0521, Bostr.3359s0110, Bostr.7903s0005, Bostr.6864s0196, Bostr.26833s0406, Bostr.7867s0608, Bostr.19424s0200, Bostr.26527s0374, Bostr.0568s0144, Bostr.7128s0287, Bostr.30275s0335, Bostr.13175s0031, Bostr.26833s0736, Bostr.27895s0148, Bostr.6251s0030, Bostr.7128s0461, Bostr.7867s0977, Bostr.5325s0111,
Bostr.23794s0319, Bostr.10040s0196, Bostr.25542s0166, Bostr.3288s0082, Bostr.2199s0002, Bostr.2902s0364, Bostr.1460s0029, Bostr.3359s0030, Bostr.13129s0155, Bostr.2902s0144, Bostr.13129s0106, Bostr.26675s0313, Bostr.25993s0330, Bostr.0556s0331, Bostr.25993s0372, Bostr.0568s0003, Bostr.13158s0354, Bostr.13158s0319, Bostr.28625s0190, Bostr.15697s0423, Bostr.2902s0042, Bostr.2902s0286, Bostr.25542s0018, Bostr.3148s0125, Bostr.30275s0162,
Bostr.9345s0051, Bostr.4824s0069, Bostr.26527s0131, Bostr.19424s0991, Bostr.2128s0056, Bostr.8819s0058, Bostr.0568s0168, Bostr.13129s0255, Bostr.2902s0372, Bostr.18473s0334, Bostr.13129s0343, Bostr.26675s0405, Bostr.2983s0150, Bostr.2128s0040, Bostr.7867s1528, Bostr.2570s0220, Bostr.3640s0172, Bostr.25463s0395, Bostr.7867s1403, Bostr.0556s0258, Bostr.3288s0052, Bostr.0568s0254, Bostr.7903s0094, Bostr.20129s0538, Bostr.15697s0229,
Bostr.3148s0270, Bostr.5763s0067, Bostr.19424s0162, Bostr.15697s0304, Bostr.13671s0174, Bostr.26833s0553, Bostr.13158s0106, Bostr.23794s0525, Bostr.30275s0322, Bostr.28625s0144, Bostr.25993s0312, Bostr.19424s0359, Bostr.7365s0055, Bostr.2618s0041, Bostr.30275s0240, Bostr.6758s0047, Bostr.22252s0136, Bostr.10273s0137, Bostr.13129s0055, Bostr.0556s0585, Bostr.23794s0353, Bostr.19424s0526, Bostr.30275s0476, Bostr.26675s0124, Bostr.26527s0441,
Bostr.0568s0373, Bostr.12659s0312, Bostr.26675s0347, Bostr.10040s0013, Bostr.25993s0551, Bostr.11793s0003, Bostr.15697s0450, Bostr.25993s0060, Bostr.15697s0072, Bostr.13175s0034, Bostr.18473s0194, Bostr.20910s0012, Bostr.20505s0080, Bostr.7867s1407, Bostr.10273s0431, Bostr.20505s0075, Bostr.15697s0382, Bostr.15697s0057, Bostr.19424s0705, Bostr.7200s0084, Bostr.19424s0934, Bostr.0556s0067, Bostr.22252s0295, Bostr.2570s0317, Bostr.13671s0458,
Bostr.13158s0174, Bostr.19424s0740, Bostr.25219s0258, Bostr.18473s0354, Bostr.3288s0214, Bostr.7305s0031, Bostr.20129s0536, Bostr.13129s0163, Bostr.7128s0024, Bostr.2128s0047, Bostr.19424s0739, Bostr.9345s0064, Bostr.10273s0168, Bostr.26527s0040, Bostr.13175s0055, Bostr.3288s0169, Bostr.27895s0038, Bostr.29827s0221, Bostr.0697s0105, Bostr.25993s0510, Bostr.7903s0069, Bostr.13158s0182, Bostr.9017s0012, Bostr.6864s0120, Bostr.21942s0016,
Bostr.10273s0216, Bostr.26675s0193, Bostr.10040s0028, Bostr.7867s1272, Bostr.25219s0394, Bostr.20505s0181, Bostr.7200s0061, Bostr.12659s0002, Bostr.25219s0337, Bostr.25993s0174, Bostr.0597s0176, Bostr.7903s0070, Bostr.27895s0074, Bostr.22252s0135, Bostr.19424s0916, Bostr.19424s0670, Bostr.18351s0027, Bostr.23794s0608, Bostr.7128s0258, Bostr.10273s0333, Bostr.26833s0428, Bostr.0697s0133, Bostr.26675s0122, Bostr.13218s0001, Bostr.25993s0371,
Bostr.7903s0159, Bostr.7867s1406, Bostr.7128s0021, Bostr.0568s0526, Bostr.0556s0235, Bostr.25542s0230, Bostr.7903s0072, Bostr.0568s0124, Bostr.7867s0160, Bostr.7867s0571, Bostr.30275s0416, Bostr.6769s0006, Bostr.22252s0274, Bostr.23794s0708, Bostr.5022s0131, Bostr.13671s0052, Bostr.7867s0489, Bostr.28625s0178, Bostr.25542s0123, Bostr.11793s0036, Bostr.25993s0337, Bostr.13129s0490, Bostr.22252s0095, Bostr.27895s0047, Bostr.3640s0004,
Bostr.7903s0144, Bostr.16335s0080, Bostr.22252s0279, Bostr.26959s0435, Bostr.6251s0057, Bostr.23794s0352, Bostr.25219s0383, Bostr.25993s0224, Bostr.10040s0012, Bostr.13083s0047, Bostr.3359s0165, Bostr.13129s0363, Bostr.26833s0153, Bostr.0597s0103, Bostr.19424s0842, Bostr.0597s0171, Bostr.25993s0461, Bostr.7903s0136, Bostr.0568s0338, Bostr.0568s0024, Bostr.19424s0427, Bostr.26833s0896, Bostr.25993s0243, Bostr.20910s0004, Bostr.21132s0013,
Bostr.7867s1299, Bostr.26833s0088, Bostr.2902s0220, Bostr.22157s0057, Bostr.0556s0348, Bostr.3359s0135, Bostr.12659s0385, Bostr.19424s0808, Bostr.3359s0020, Bostr.6864s0165, Bostr.7867s1259, Bostr.7128s0251, Bostr.19424s0789, Bostr.26675s0346, Bostr.6251s0025, Bostr.7867s0831, Bostr.26326s0104, Bostr.26959s0267, Bostr.25993s0506, Bostr.15774s0167, Bostr.7867s1509, Bostr.12645s0002, Bostr.3640s0115, Bostr.23794s0024, Bostr.7867s0148,
Bostr.7867s0828, Bostr.19424s0108, Bostr.10064s0013, Bostr.5763s0014, Bostr.0697s0151, Bostr.7867s0973, Bostr.0568s0513, Bostr.29246s0010, Bostr.7128s0066, Bostr.25219s0309, Bostr.20129s0541, Bostr.7867s0949, Bostr.22252s0107, Bostr.3288s0168, Bostr.13129s0500, Bostr.25993s0116, Bostr.18473s0032, Bostr.26527s0336, Bostr.19424s0848, Bostr.14547s0016, Bostr.15860s0005, Bostr.26527s0442, Bostr.7867s0956, Bostr.0556s0317, Bostr.0556s0123,
Bostr.10040s0241, Bostr.0556s0114, Bostr.3279s0026, Bostr.22252s0273, Bostr.18351s0255, Bostr.23794s0464, Bostr.19424s0406, Bostr.12659s0010, Bostr.29514s0047, Bostr.7921s0001, Bostr.6251s0051, Bostr.7128s0363, Bostr.13129s0172, Bostr.20129s0446, Bostr.20129s0063, Bostr.22252s0112, Bostr.26833s0938, Bostr.24513s0112, Bostr.26527s0081, Bostr.0142s0002, Bostr.0568s0470, Bostr.28243s0060, Bostr.3640s0093, Bostr.0556s0526, Bostr.0556s0115,
Bostr.25219s0511, Bostr.28625s0051, Bostr.7365s0031, Bostr.18473s0066, Bostr.20903s0053, Bostr.10058s0037, Bostr.11568s0012, Bostr.4824s0062, Bostr.23794s0598, Bostr.18473s0362, Bostr.6864s0169, Bostr.10273s0443, Bostr.28625s0292, Bostr.11793s0023, Bostr.7128s0552, Bostr.12659s0243, Bostr.4824s0055, Bostr.7867s1261, Bostr.7867s0232, Bostr.13671s0257, Bostr.28625s0032, Bostr.7867s1135, Bostr.7867s1101, Bostr.4824s0045, Bostr.2128s0154,
Bostr.20903s0106, Bostr.10273s0400, Bostr.18351s0033, Bostr.7867s1348, Bostr.18473s0046, Bostr.18473s0385, Bostr.28625s0149, Bostr.7128s0282, Bostr.7128s0606, Bostr.2983s0048, Bostr.26959s0011, Bostr.20055s0040, Bostr.25993s0367, Bostr.23794s0569, Bostr.13671s0215, Bostr.10040s0104, Bostr.12659s0325, Bostr.3640s0088, Bostr.5022s0125, Bostr.2902s0159, Bostr.1460s0188, Bostr.19424s1076, Bostr.22252s0096, Bostr.15774s0039, Bostr.29246s0007,
Bostr.7128s0691, Bostr.13404s0004, Bostr.7128s0457, Bostr.5022s0108, Bostr.19424s0361, Bostr.22252s0077, Bostr.20129s0304, Bostr.2128s0123, Bostr.13175s0101, Bostr.19424s0969, Bostr.2570s0095, Bostr.13129s0154, Bostr.2618s0027, Bostr.1460s0156, Bostr.25542s0113, Bostr.26833s0338, Bostr.7867s1260, Bostr.0597s0114, Bostr.30275s0475, Bostr.7128s0270, Bostr.0697s0153, Bostr.15697s0196, Bostr.23794s0526, Bostr.23794s0568, Bostr.22252s0094,
Bostr.25993s0077, Bostr.14419s0061, Bostr.0556s0008, Bostr.9638s0033, Bostr.1601s0004, Bostr.19424s0851, Bostr.19424s0134, Bostr.13129s0472, Bostr.7867s0320, Bostr.7867s0849, Bostr.0568s0267, Bostr.26675s0208, Bostr.6864s0233, Bostr.25219s0319, Bostr.2570s0005, Bostr.24399s0014, Bostr.19427s0008, Bostr.14419s0062, Bostr.13671s0387, Bostr.7867s0712, Bostr.29827s0122, Bostr.20129s0445, Bostr.13671s0050, Bostr.5325s0009, Bostr.18351s0034,
Bostr.7867s0946, Bostr.18473s0075, Bostr.3640s0049, Bostr.7867s1034, Bostr.23794s0422, Bostr.25219s0262, Bostr.0597s0133, Bostr.26675s0435, Bostr.23794s0351, Bostr.10689s0008, Bostr.13158s0272, Bostr.26675s0037, Bostr.13158s0353, Bostr.7128s0252, Bostr.19046s0078, Bostr.25219s0336, Bostr.12659s0290, Bostr.10273s0097, Bostr.2902s0046, Bostr.25219s0117, Bostr.13158s0297, Bostr.3288s0053, Bostr.3288s0025, Bostr.13129s0100, Bostr.18473s0101,
Bostr.26833s0143, Bostr.2570s0067, Bostr.7867s0724, Bostr.13671s0208, Bostr.23794s0419, Bostr.27991s0078, Bostr.7867s1139, Bostr.23794s0357, Bostr.15774s0059, Bostr.12659s0284, Bostr.7867s0208, Bostr.2902s0366, Bostr.0556s0668, Bostr.7305s0088, Bostr.22252s0189, Bostr.3148s0037, Bostr.10689s0064, Bostr.5763s0068, Bostr.10273s0073, Bostr.4824s0054, Bostr.13129s0215, Bostr.18473s0090, Bostr.25219s0276, Bostr.26527s0050, Bostr.12722s0030,
Bostr.7867s0988, Bostr.0697s0152, Bostr.0597s0098, Bostr.26675s0436, Bostr.0556s0328, Bostr.7867s0575, Bostr.7128s0153, Bostr.2902s0099, Bostr.24513s0224, Bostr.13671s0352, Bostr.20129s0230, Bostr.5763s0055, Bostr.8819s0014, Bostr.22252s0127, Bostr.22252s0310, Bostr.0568s0475, Bostr.2902s0367, Bostr.9345s0043, Bostr.7867s0975, Bostr.1040s0058, Bostr.0556s0066, Bostr.3877s0063, Bostr.7867s0478, Bostr.13129s0173, Bostr.0568s0149,
Bostr.2128s0127, Bostr.7903s0062, Bostr.17016s0004, Bostr.20129s0495, Bostr.12659s0009, Bostr.29223s0136, Bostr.12302s0164, Bostr.26527s0353, Bostr.18351s0012, Bostr.3288s0073, Bostr.0568s0391, Bostr.26675s0039, Bostr.26675s0294, Bostr.7903s0176, Bostr.30275s0321, Bostr.25219s0334, Bostr.9345s0019, Bostr.19424s0450, Bostr.15774s0166, Bostr.20129s0119, Bostr.0597s0122, Bostr.10273s0462, Bostr.7128s0130, Bostr.7867s0976, Bostr.26326s0073,
Bostr.29246s0042, Bostr.8705s0001, Bostr.20129s0296, Bostr.25542s0160, Bostr.25463s0156, Bostr.25993s0274, Bostr.1460s0072, Bostr.26527s0391, Bostr.1460s0134, Bostr.29044s0055, Bostr.20129s0535, Bostr.15697s0455, Bostr.29223s0145, Bostr.29827s0034, Bostr.13129s0162, Bostr.3877s0058, Bostr.0124s0038, Bostr.25219s0509, Bostr.13175s0014, Bostr.7128s0607, Bostr.5022s0107, Bostr.1460s0194, Bostr.7867s0006, Bostr.18473s0260, Bostr.0597s0175,
Bostr.26833s0527, Bostr.25993s0289, Bostr.26833s0399, Bostr.2570s0217, Bostr.7305s0003, Bostr.19424s0407, Bostr.1460s0031, Bostr.13671s0048, Bostr.7128s0045, Bostr.1460s0021, Bostr.20903s0062, Bostr.23794s0690, Bostr.11793s0037, Bostr.13671s0465, Bostr.18351s0036, Bostr.2021s0109, Bostr.22252s0164, Bostr.3148s0132, Bostr.12302s0104, Bostr.0124s0138, Bostr.0556s0004, Bostr.2902s0034, Bostr.29044s0040, Bostr.2983s0144, Bostr.12722s0036,
Bostr.15774s0223, Bostr.15697s0162, Bostr.19424s0788, Bostr.3359s0164, Bostr.2902s0358, Bostr.7128s0120, Bostr.25993s0004, Bostr.7867s0927, Bostr.10199s0140, Bostr.25219s0344, Bostr.13175s0015, Bostr.20129s0191, Bostr.19424s0957, Bostr.13129s0362, Bostr.23794s0597, Bostr.13175s0033, Bostr.25993s0321, Bostr.0697s0021, Bostr.7128s0129, Bostr.15697s0085, Bostr.23794s0262, Bostr.10689s0042, Bostr.26959s0173, Bostr.30275s0351, Bostr.7867s1398,
Bostr.19424s0829, Bostr.27895s0164, Bostr.6864s0036, Bostr.26326s0041, Bostr.26833s0509, Bostr.13129s0483, Bostr.1460s0189, Bostr.10040s0101, Bostr.2570s0241, Bostr.0568s0274, Bostr.0568s0015, Bostr.0124s0179, Bostr.25993s0223, Bostr.7128s0239, Bostr.26833s0712, Bostr.25219s0510, Bostr.15774s0239, Bostr.2570s0268, Bostr.27895s0149, Bostr.7365s0057, Bostr.18473s0093, Bostr.20903s0070, Bostr.2570s0028, Bostr.20041s0002, Bostr.26527s0041,
Bostr.26959s0231, Bostr.19424s0210, Bostr.15774s0275, Bostr.2902s0162, Bostr.7128s0025, Bostr.19424s0990, Bostr.29223s0050, Bostr.2902s0356, Bostr.13208s0005, Bostr.0556s0064, Bostr.10273s0252, Bostr.3640s0040, Bostr.0124s0177, Bostr.15654s0008, Bostr.6251s0103, Bostr.3640s0166, Bostr.20129s0390, Bostr.3148s0124, Bostr.25993s0293, Bostr.26675s0154, Bostr.13083s0023, Bostr.26959s0404, Bostr.28625s0179, Bostr.29827s0159, Bostr.25993s0366,
Bostr.26833s0528, Bostr.26833s0707, Bostr.29223s0127, Bostr.23794s0531, Bostr.13671s0258, Bostr.10273s0186, Bostr.0568s0320, Bostr.18351s0073, Bostr.7867s1393, Bostr.1460s0135, Bostr.4825s0015, Bostr.25219s0431, Bostr.15697s0160, Bostr.10273s0469, Bostr.23794s0431, Bostr.23794s0607, Bostr.26833s0269, Bostr.0568s0068, Bostr.30275s0110, Bostr.19424s0360, Bostr.4825s0017, Bostr.26833s0033, Bostr.26833s0766, Bostr.26675s0437, Bostr.3359s0134

Regulon: Bostr.7867s0178 targets
